Organism: Streptomyces actuosus. Proteins placed by automatic annotation (unreviewed entries).

Sub-pathway: heme O from protoheme
Step 1 of 1: heme o synthase (EC 2.5.1.141). Genes: ctaB (DMT42_08950, A0A2U9NYU9)
  heme b + (2E,6E)-farnesyl diphosphate + H2O = Fe(II)-heme o + diphosphate [RHEA:28070]

Pathway: heme O biosynthesis (porphyrin-containing compound metabolism) in Streptomyces actuosus.
